Organism: Bos taurus

Receptors in cell-cell communication lists:
- NCR3: listed by ConnectomeDB2025; inferred from the human pair; PMID 18055229, 18852879, 24133212

Ligand: BAG6